RNA processing > RNA modification > tRNA maturation > tRNA pseudouridylation > tRNA pseudouridine synthase (TruB)
Physcomitrium patens, MapMan bin assignment (MapMan store resource 542)

Identifier: 16.2.4.8.2
Parent bin: RNA processing > RNA modification > tRNA maturation > tRNA pseudouridylation

Genes assigned to this bin (1):
- pp3c2_21370v3.1
